Organism: Dysgonomonas mossii DSM 22836. Proteins placed by automatic annotation (unreviewed entries).

Member: aldose 1-epimerase (EC 5.1.3.3). Genes: HMPREF9456_00482 (F8WVZ3), HMPREF9456_00898 (F8WXW8)
  alpha-D-glucose = beta-D-glucose [RHEA:10264]

Pathway: hexose metabolism (carbohydrate metabolism) in Dysgonomonas mossii DSM 22836.
